Regulon: FANhyb_rscf00000072.1.g00001.1 targets (part 2 of 4)
Species: Fragaria x ananassa
Database: PlantRegMap
Method: promoter scan with the factor's binding motif, no further support

Genes with the motif in their promoter, continued:
FANhyb_icon00044344_a.1.g00001.1, FANhyb_icon00044552_a.1.g00001.1, FANhyb_icon00044568_a.1.g00001.1, FANhyb_icon00044587_a.1.g00001.1, FANhyb_icon00044690_a.1.g00001.1, FANhyb_icon00044749_a.1.g00001.1, FANhyb_icon00044761_a.1.g00001.1, FANhyb_icon00044834_a.1.g00001.1, FANhyb_icon00044998_a.1.g00001.1, FANhyb_icon00045012_a.1.g00001.1, FANhyb_icon00045014_a.1.g00001.1, FANhyb_icon00045158_a.1.g00001.1, FANhyb_icon00045175_a.1.g00001.1, FANhyb_icon00045296_a.1.g00001.1, FANhyb_icon00045353_a.1.g00001.1, FANhyb_icon00045389_a.1.g00001.1, FANhyb_icon00045555_a.1.g00001.1, FANhyb_icon00045577_a.1.g00001.1, FANhyb_icon00045661_a.1.g00001.1, FANhyb_icon00045666_a.1.g00001.1, FANhyb_icon00045921_a.1.g00001.1, FANhyb_icon00046210_a.1.g00001.1, FANhyb_icon00046239_a.1.g00001.1, FANhyb_icon00046366_a.1.g00001.1, FANhyb_icon00046565_a.1.g00001.1,
FANhyb_icon00046589_a.1.g00001.1, FANhyb_icon00046596_a.1.g00001.1, FANhyb_icon00046779_a.1.g00001.1, FANhyb_icon00046788_a.1.g00002.1, FANhyb_icon00046872_a.1.g00001.1, FANhyb_icon00047022_a.1.g00001.1, FANhyb_icon00047099_a.1.g00001.1, FANhyb_icon00047148_a.1.g00001.1, FANhyb_icon00047179_a.1.g00001.1, FANhyb_icon00047389_a.1.g00001.1, FANhyb_icon00047476_a.1.g00001.1, FANhyb_icon00047482_a.1.g00001.1, FANhyb_icon00047529_a.1.g00001.1, FANhyb_icon00047583_a.1.g00001.1, FANhyb_icon00047609_a.1.g00001.1, FANhyb_icon00047634_a.1.g00001.1, FANhyb_icon00047720_a.1.g00001.1, FANhyb_icon00048008_a.1.g00001.1, FANhyb_icon00048013_a.1.g00001.1, FANhyb_icon00048047_a.1.g00001.1, FANhyb_icon00048081_a.1.g00001.1, FANhyb_icon00048185_a.1.g00001.1, FANhyb_icon00048213_a.1.g00001.1, FANhyb_icon00048275_a.1.g00001.1, FANhyb_icon00048278_a.1.g00001.1,
FANhyb_icon00048294_a.1.g00001.1, FANhyb_icon00048307_a.1.g00001.1, FANhyb_icon00048535_a.1.g00001.1, FANhyb_icon00048616_a.1.g00001.1, FANhyb_icon00048770_a.1.g00001.1, FANhyb_icon00048772_a.1.g00001.1, FANhyb_icon00048874_a.1.g00001.1, FANhyb_icon00048886_a.1.g00001.1, FANhyb_icon00049041_a.1.g00001.1, FANhyb_icon00049051_a.1.g00001.1, FANhyb_icon00049065_a.1.g00001.1, FANhyb_icon00049098_a.1.g00001.1, FANhyb_icon00049133_a.1.g00001.1, FANhyb_icon00049144_a.1.g00001.1, FANhyb_icon00049298_a.1.g00001.1, FANhyb_icon00049312_a.1.g00001.1, FANhyb_icon00049540_a.1.g00001.1, FANhyb_icon00049595_a.1.g00001.1, FANhyb_icon00049811_a.1.g00001.1, FANhyb_icon00049864_a.1.g00001.1, FANhyb_icon00049934_a.1.g00001.1, FANhyb_icon00049956_a.1.g00001.1, FANhyb_icon00050028_a.1.g00001.1, FANhyb_icon00050088_a.1.g00001.1, FANhyb_icon00050107_a.1.g00002.1,
FANhyb_icon00050110_a.1.g00001.1, FANhyb_icon00050125_a.1.g00001.1, FANhyb_icon00050231_a.1.g00001.1, FANhyb_icon00050251_a.1.g00001.1, FANhyb_icon00050536_a.1.g00001.1, FANhyb_icon00050602_a.1.g00001.1, FANhyb_icon00050788_a.1.g00001.1, FANhyb_icon00050818_a.1.g00001.1, FANhyb_icon00050869_a.1.g00001.1, FANhyb_icon00050933_a.1.g00001.1, FANhyb_icon00050974_a.1.g00001.1, FANhyb_icon00051094_a.1.g00001.1, FANhyb_icon00051125_a.1.g00001.1, FANhyb_icon00051125_a.1.g00002.1, FANhyb_icon00051144_a.1.g00001.1, FANhyb_icon00051176_a.1.g00001.1, FANhyb_icon00051182_a.1.g00001.1, FANhyb_icon00051374_a.1.g00001.1, FANhyb_icon00051398_a.1.g00001.1, FANhyb_icon00051509_a.1.g00001.1, FANhyb_icon00051605_a.1.g00001.1, FANhyb_icon00051700_a.1.g00001.1, FANhyb_icon00051885_a.1.g00001.1, FANhyb_icon00052223_a.1.g00001.1, FANhyb_icon00052269_a.1.g00001.1,
FANhyb_icon00052274_a.1.g00001.1, FANhyb_icon00052351_a.1.g00001.1, FANhyb_icon00052387_a.1.g00001.1, FANhyb_icon00052593_a.1.g00001.1, FANhyb_icon00052594_a.1.g00001.1, FANhyb_icon00052606_a.1.g00001.1, FANhyb_icon00052759_a.1.g00001.1, FANhyb_icon00053040_a.1.g00001.1, FANhyb_icon00053050_a.1.g00001.1, FANhyb_icon00053132_a.1.g00001.1, FANhyb_icon00053155_a.1.g00001.1, FANhyb_icon00053200_a.1.g00001.1, FANhyb_icon00053215_a.1.g00001.1, FANhyb_icon00053341_a.1.g00001.1, FANhyb_icon00053605_a.1.g00001.1, FANhyb_icon00053704_a.1.g00001.1, FANhyb_icon00053805_a.1.g00001.1, FANhyb_icon00053909_a.1.g00001.1, FANhyb_icon00053931_a.1.g00001.1, FANhyb_icon00053990_a.1.g00001.1, FANhyb_icon00054073_a.1.g00001.1, FANhyb_icon00054171_a.1.g00001.1, FANhyb_icon00054218_a.1.g00001.1, FANhyb_icon00054504_a.1.g00001.1, FANhyb_icon00054513_a.1.g00001.1,
FANhyb_icon00054520_a.1.g00001.1, FANhyb_icon00054542_a.1.g00001.1, FANhyb_icon00054542_a.1.g00002.1, FANhyb_icon00054664_a.1.g00001.1, FANhyb_icon00054712_a.1.g00001.1, FANhyb_icon00054785_a.1.g00001.1, FANhyb_icon00054866_a.1.g00001.1, FANhyb_icon00054918_a.1.g00001.1, FANhyb_icon00054963_a.1.g00001.1, FANhyb_icon00055135_a.1.g00001.1, FANhyb_icon00055479_a.1.g00001.1, FANhyb_icon00055525_a.1.g00001.1, FANhyb_icon00055649_a.1.g00001.1, FANhyb_icon00055720_a.1.g00001.1, FANhyb_icon00055746_a.1.g00001.1, FANhyb_icon00055807_a.1.g00001.1, FANhyb_icon00056046_a.1.g00001.1, FANhyb_icon00056291_a.1.g00001.1, FANhyb_icon00056394_a.1.g00001.1, FANhyb_icon00056564_a.1.g00001.1, FANhyb_icon00056742_a.1.g00001.1, FANhyb_icon00056766_a.1.g00001.1, FANhyb_icon00056817_a.1.g00001.1, FANhyb_icon00056857_a.1.g00001.1, FANhyb_icon00057020_a.1.g00001.1,
FANhyb_icon00057258_a.1.g00001.1, FANhyb_icon00057432_a.1.g00001.1, FANhyb_icon00057595_a.1.g00001.1, FANhyb_icon00057601_a.1.g00001.1, FANhyb_icon00057609_a.1.g00001.1, FANhyb_icon00057689_a.1.g00001.1, FANhyb_icon00057794_a.1.g00001.1, FANhyb_icon00058285_a.1.g00001.1, FANhyb_icon00058331_a.1.g00001.1, FANhyb_icon00058459_a.1.g00001.1, FANhyb_icon00058537_a.1.g00001.1, FANhyb_icon00058637_a.1.g00001.1, FANhyb_icon00058649_a.1.g00001.1, FANhyb_icon00058822_a.1.g00001.1, FANhyb_icon00058855_a.1.g00001.1, FANhyb_icon00058966_a.1.g00001.1, FANhyb_icon00058980_a.1.g00001.1, FANhyb_icon00059039_a.1.g00001.1, FANhyb_icon00059189_a.1.g00001.1, FANhyb_icon00059454_a.1.g00001.1, FANhyb_icon00059461_a.1.g00001.1, FANhyb_icon00059488_a.1.g00001.1, FANhyb_icon00059556_a.1.g00001.1, FANhyb_icon00059728_a.1.g00001.1, FANhyb_icon00059834_a.1.g00001.1,
FANhyb_icon00059852_a.1.g00001.1, FANhyb_icon00060200_a.1.g00001.1, FANhyb_icon00060200_a.1.g00002.1, FANhyb_icon00060251_a.1.g00001.1, FANhyb_icon00060300_a.1.g00001.1, FANhyb_icon00060335_a.1.g00001.1, FANhyb_icon00060631_a.1.g00001.1, FANhyb_icon00060709_a.1.g00001.1, FANhyb_icon00060974_a.1.g00001.1, FANhyb_icon00061124_a.1.g00001.1, FANhyb_icon00061261_a.1.g00001.1, FANhyb_icon00061390_a.1.g00001.1, FANhyb_icon00061547_a.1.g00001.1, FANhyb_icon00061554_a.1.g00001.1, FANhyb_icon00061660_a.1.g00001.1, FANhyb_icon00061897_a.1.g00001.1, FANhyb_icon00062046_a.1.g00001.1, FANhyb_icon00062315_a.1.g00001.1, FANhyb_icon00062315_a.1.g00002.1, FANhyb_icon00062782_a.1.g00001.1, FANhyb_icon00062800_a.1.g00001.1, FANhyb_icon00063054_a.1.g00001.1, FANhyb_icon00063254_a.1.g00001.1, FANhyb_icon00063424_a.1.g00001.1, FANhyb_icon00063435_a.1.g00001.1,
FANhyb_icon00063649_a.1.g00001.1, FANhyb_icon00063758_a.1.g00001.1, FANhyb_icon00063842_a.1.g00001.1, FANhyb_icon00063891_a.1.g00001.1, FANhyb_icon00064164_a.1.g00001.1, FANhyb_icon00064213_a.1.g00001.1, FANhyb_icon00064217_a.1.g00001.1, FANhyb_icon00064609_a.1.g00001.1, FANhyb_icon00064686_a.1.g00001.1, FANhyb_icon00064798_a.1.g00001.1, FANhyb_icon00065056_a.1.g00001.1, FANhyb_icon00065414_a.1.g00001.1, FANhyb_icon00065555_a.1.g00002.1, FANhyb_icon00065871_a.1.g00001.1, FANhyb_icon00065871_a.1.g00002.1, FANhyb_icon00065919_a.1.g00001.1, FANhyb_icon00066139_a.1.g00001.1, FANhyb_icon00066269_a.1.g00001.1, FANhyb_icon13340483_r.1.g00001.1, FANhyb_icon13342275_r.1.g00001.1, FANhyb_icon13350301_o.1.g00001.1, FANhyb_icon13362925_r.1.g00001.1, FANhyb_icon13382529_r.1.g00001.1, FANhyb_icon13386595_s.1.g00001.1, FANhyb_icon13417369_s.1.g00001.1,
FANhyb_icon13427719_o.1.g00001.1, FANhyb_icon13434559_s.1.g00001.1, FANhyb_icon13438021_s.1.g00001.1, FANhyb_icon13451445_r.1.g00001.1, FANhyb_icon13477969_s.1.g00001.1, FANhyb_icon13484783_r.1.g00001.1, FANhyb_icon13488731_r.1.g00001.1, FANhyb_icon13507373_r.1.g00001.1, FANhyb_icon13509069_o.1.g00001.1, FANhyb_icon13509851_r.1.g00001.1, FANhyb_icon13523235_r.1.g00001.1, FANhyb_icon13526997_s.1.g00001.1, FANhyb_icon13533309_s.1.g00001.1, FANhyb_icon13536099_r.1.g00001.1, FANhyb_icon13582513_r.1.g00001.1, FANhyb_icon13586797_o.1.g00001.1, FANhyb_icon13620707_s.1.g00001.1, FANhyb_icon13621079_r.1.g00001.1, FANhyb_icon13625729_r.1.g00001.1, FANhyb_icon13632983_r.1.g00001.1, FANhyb_icon13637937_r.1.g00001.1, FANhyb_icon13651491_s.1.g00001.1, FANhyb_icon13651921_r.1.g00001.1, FANhyb_icon13652149_r.1.g00001.1, FANhyb_icon13652947_r.1.g00001.1,
FANhyb_icon13685319_r.1.g00001.1, FANhyb_icon13701885_r.1.g00001.1, FANhyb_icon13725877_r.1.g00001.1, FANhyb_icon13732337_r.1.g00001.1, FANhyb_icon13741505_r.1.g00001.1, FANhyb_icon13746547_r.1.g00001.1, FANhyb_icon13770905_r.1.g00001.1, FANhyb_icon13779403_s.1.g00001.1, FANhyb_icon13797829_s.1.g00001.1, FANhyb_icon13797831_s.1.g00001.1, FANhyb_icon13822497_r.1.g00001.1, FANhyb_icon13824183_s.1.g00001.1, FANhyb_icon13824185_s.1.g00001.1, FANhyb_icon13844477_r.1.g00001.1, FANhyb_icon13868915_o.1.g00001.1, FANhyb_icon13871675_r.1.g00001.1, FANhyb_icon13873609_r.1.g00001.1, FANhyb_icon13873809_r.1.g00001.1, FANhyb_icon13884491_r.1.g00001.1, FANhyb_icon13896611_r.1.g00001.1, FANhyb_icon13899599_s.1.g00001.1, FANhyb_icon13912103_r.1.g00001.1, FANhyb_icon13923181_r.1.g00001.1, FANhyb_icon13947637_o.1.g00001.1, FANhyb_icon13947893_r.1.g00001.1,
FANhyb_icon13952237_o.1.g00001.1, FANhyb_icon13959077_s.1.g00001.1, FANhyb_icon13985163_r.1.g00001.1, FANhyb_icon13986195_s.1.g00001.1, FANhyb_icon14001339_r.1.g00001.1, FANhyb_icon14016943_r.1.g00001.1, FANhyb_icon14036399_o.1.g00001.1, FANhyb_icon14049139_r.1.g00001.1, FANhyb_icon14049621_s.1.g00001.1, FANhyb_icon14050297_r.1.g00001.1, FANhyb_icon14066109_r.1.g00001.1, FANhyb_icon14068767_r.1.g00001.1, FANhyb_icon14069151_r.1.g00001.1, FANhyb_icon14075093_r.1.g00001.1, FANhyb_icon14086369_r.1.g00001.1, FANhyb_icon14094077_s.1.g00001.1, FANhyb_icon14119701_r.1.g00001.1, FANhyb_icon14122303_r.1.g00001.1, FANhyb_icon14122303_r.1.g00002.1, FANhyb_icon14124793_r.1.g00001.1, FANhyb_icon14164831_o.1.g00001.1, FANhyb_icon14172319_r.1.g00001.1, FANhyb_icon14191409_r.1.g00001.1, FANhyb_icon14203573_s.1.g00001.1, FANhyb_icon14230687_s.1.g00001.1,
FANhyb_icon14236623_s.1.g00001.1, FANhyb_icon14240957_s.1.g00001.1, FANhyb_icon14244959_s.1.g00001.1, FANhyb_icon14248601_o.1.g00001.1, FANhyb_icon14251357_r.1.g00001.1, FANhyb_icon14265197_r.1.g00001.1, FANhyb_icon14275623_s.1.g00001.1, FANhyb_icon14302313_r.1.g00001.1, FANhyb_icon14312305_s.1.g00001.1, FANhyb_icon14326081_r.1.g00001.1, FANhyb_icon14348227_s.1.g00001.1, FANhyb_icon14359179_s.1.g00001.1, FANhyb_icon14377323_r.1.g00001.1, FANhyb_icon14381777_s.1.g00001.1, FANhyb_icon14394667_r.1.g00001.1, FANhyb_icon14415955_r.1.g00001.1, FANhyb_icon14427107_r.1.g00001.1, FANhyb_icon14431833_s.1.g00001.1, FANhyb_icon14460463_r.1.g00001.1, FANhyb_icon14466455_r.1.g00001.1, FANhyb_icon14488253_s.1.g00001.1, FANhyb_icon14490457_s.1.g00001.1, FANhyb_icon14506579_r.1.g00001.1, FANhyb_icon14515899_r.1.g00001.1, FANhyb_icon14528255_r.1.g00001.1,
FANhyb_icon14547993_s.1.g00001.1, FANhyb_icon14547995_s.1.g00001.1, FANhyb_icon14551315_o.1.g00001.1, FANhyb_icon14553281_s.1.g00001.1, FANhyb_icon14564121_s.1.g00001.1, FANhyb_icon14589825_r.1.g00001.1, FANhyb_icon14591361_s.1.g00001.1, FANhyb_icon14607945_r.1.g00001.1, FANhyb_icon14610557_s.1.g00001.1, FANhyb_icon14617087_s.1.g00001.1, FANhyb_icon14623275_s.1.g00001.1, FANhyb_icon14629641_s.1.g00001.1, FANhyb_icon14640459_r.1.g00001.1, FANhyb_icon14640459_r.1.g00002.1, FANhyb_icon14640547_r.1.g00001.1, FANhyb_icon14643325_r.1.g00001.1, FANhyb_icon14644959_r.1.g00001.1, FANhyb_icon14653255_s.1.g00001.1, FANhyb_icon14696335_s.1.g00001.1, FANhyb_icon14702579_s.1.g00001.1, FANhyb_icon14718553_r.1.g00001.1, FANhyb_icon14742647_s.1.g00001.1, FANhyb_icon14746187_s.1.g00001.1, FANhyb_icon14753711_r.1.g00001.1, FANhyb_icon14760051_r.1.g00001.1,
FANhyb_icon14769687_s.1.g00001.1, FANhyb_icon14779819_r.1.g00001.1, FANhyb_icon14806195_r.1.g00001.1, FANhyb_icon14816427_s.1.g00001.1, FANhyb_icon14820327_o.1.g00001.1, FANhyb_icon14838779_r.1.g00001.1, FANhyb_icon14845213_r.1.g00001.1, FANhyb_icon14870107_s.1.g00001.1, FANhyb_icon14885877_s.1.g00001.1, FANhyb_icon14888333_r.1.g00001.1, FANhyb_icon14957111_s.1.g00001.1, FANhyb_icon14961197_r.1.g00001.1, FANhyb_icon14970309_r.1.g00001.1, FANhyb_icon14976117_r.1.g00001.1, FANhyb_icon14978321_r.1.g00001.1, FANhyb_icon15038927_r.1.g00001.1, FANhyb_icon15044401_s.1.g00001.1, FANhyb_icon15047123_r.1.g00001.1, FANhyb_icon15052689_s.1.g00001.1, FANhyb_icon15070359_s.1.g00001.1, FANhyb_icon15073987_o.1.g00001.1, FANhyb_icon15097687_s.1.g00001.1, FANhyb_icon15114465_s.1.g00001.1, FANhyb_icon15134159_r.1.g00001.1, FANhyb_icon15140005_o.1.g00001.1,
FANhyb_icon15149025_s.1.g00001.1, FANhyb_icon15158337_r.1.g00001.1, FANhyb_icon15163373_s.1.g00001.1, FANhyb_icon15167673_r.1.g00001.1, FANhyb_icon15174187_o.1.g00001.1, FANhyb_icon15186259_o.1.g00001.1, FANhyb_icon15200255_o.1.g00001.1, FANhyb_icon15243355_o.1.g00001.1, FANhyb_icon15262559_o.1.g00001.1, FANhyb_icon15272415_o.1.g00001.1, FANhyb_icon15275053_o.1.g00001.1, FANhyb_icon15278349_o.1.g00001.1, FANhyb_icon15289983_o.1.g00001.1, FANhyb_icon15291161_r.1.g00001.1, FANhyb_icon15302599_o.1.g00001.1, FANhyb_icon15309725_s.1.g00001.1, FANhyb_icon15321351_s.1.g00001.1, FANhyb_icon15334895_s.1.g00001.1, FANhyb_icon15337423_s.1.g00001.1, FANhyb_icon15342179_r.1.g00001.1, FANhyb_icon15344337_o.1.g00001.1, FANhyb_icon15344337_o.1.g00002.1, FANhyb_icon15385905_s.1.g00001.1, FANhyb_icon15385951_s.1.g00001.1, FANhyb_icon15391465_o.1.g00001.1,
FANhyb_icon15397869_o.1.g00001.1, FANhyb_icon15401765_s.1.g00001.1, FANhyb_icon15401765_s.1.g00002.1, FANhyb_icon15405623_r.1.g00001.1, FANhyb_icon15410183_s.1.g00001.1, FANhyb_icon15420459_o.1.g00001.1, FANhyb_icon15423017_s.1.g00001.1, FANhyb_icon15429315_s.1.g00001.1, FANhyb_icon15433199_o.1.g00001.1, FANhyb_icon15435601_r.1.g00001.1, FANhyb_icon15446827_o.1.g00001.1, FANhyb_icon15446939_o.1.g00001.1, FANhyb_icon15454673_o.1.g00001.1, FANhyb_icon15462359_o.1.g00001.1, FANhyb_icon15469595_s.1.g00001.1, FANhyb_icon15472489_o.1.g00001.1, FANhyb_icon15478369_o.1.g00001.1, FANhyb_icon15492400_s.1.g00001.1, FANhyb_icon15498452_o.1.g00001.1, FANhyb_icon15509558_s.1.g00001.1, FANhyb_icon15510550_o.1.g00001.1, FANhyb_icon15529884_r.1.g00001.1, FANhyb_icon15545908_r.1.g00001.1, FANhyb_icon15569672_r.1.g00001.1, FANhyb_icon15571360_o.1.g00001.1,
FANhyb_icon15582722_s.1.g00001.1, FANhyb_icon15585146_o.1.g00001.1, FANhyb_icon15587492_s.1.g00001.1, FANhyb_icon15621102_o.1.g00001.1, FANhyb_icon15650968_o.1.g00001.1, FANhyb_icon15671392_r.1.g00001.1, FANhyb_icon15684270_r.1.g00001.1, FANhyb_icon15687438_r.1.g00001.1, FANhyb_icon15687778_o.1.g00001.1, FANhyb_icon15688184_o.1.g00001.1, FANhyb_icon15700684_s.1.g00001.1, FANhyb_icon15741716_o.1.g00001.1, FANhyb_icon15742070_o.1.g00001.1, FANhyb_icon15745368_o.1.g00001.1, FANhyb_icon15749050_r.1.g00001.1, FANhyb_icon15750590_s.1.g00001.1, FANhyb_icon15755892_s.1.g00001.1, FANhyb_icon15761668_s.1.g00001.1, FANhyb_icon15766150_s.1.g00001.1, FANhyb_icon15768050_r.1.g00001.1, FANhyb_icon15787974_s.1.g00001.1, FANhyb_icon15790744_s.1.g00001.1, FANhyb_icon15797180_o.1.g00001.1, FANhyb_icon15805862_r.1.g00001.1, FANhyb_icon15812544_o.1.g00001.1,
FANhyb_icon15812544_o.1.g00002.1, FANhyb_icon15814834_s.1.g00001.1, FANhyb_icon15816178_s.1.g00001.1, FANhyb_icon15821486_s.1.g00001.1, FANhyb_icon15824670_o.1.g00001.1, FANhyb_icon15833986_o.1.g00001.1, FANhyb_icon15834444_r.1.g00001.1, FANhyb_icon15843860_r.1.g00001.1, FANhyb_icon15844144_o.1.g00001.1, FANhyb_icon15845028_o.1.g00001.1, FANhyb_icon15857340_o.1.g00001.1, FANhyb_icon15864632_s.1.g00001.1, FANhyb_icon15871660_o.1.g00001.1, FANhyb_icon15879778_o.1.g00001.1, FANhyb_icon15881494_r.1.g00001.1, FANhyb_icon15882774_o.1.g00001.1, FANhyb_icon15892312_s.1.g00001.1, FANhyb_icon15896928_o.1.g00001.1, FANhyb_icon15909918_r.1.g00001.1, FANhyb_icon15910290_r.1.g00001.1, FANhyb_icon15913134_s.1.g00001.1, FANhyb_icon15925160_o.1.g00001.1, FANhyb_icon15926750_r.1.g00001.1, FANhyb_icon15928052_o.1.g00001.1, FANhyb_icon15934968_r.1.g00001.1,
FANhyb_icon15935014_o.1.g00001.1, FANhyb_icon15936502_s.1.g00001.1, FANhyb_icon15942668_s.1.g00001.1, FANhyb_icon15946474_r.1.g00001.1, FANhyb_icon15948856_r.1.g00001.1, FANhyb_icon15949092_s.1.g00001.1, FANhyb_icon15955486_r.1.g00001.1, FANhyb_icon15956726_o.1.g00001.1, FANhyb_icon15980990_s.1.g00001.1, FANhyb_icon15985111_o.1.g00001.1, FANhyb_icon15990013_r.1.g00001.1, FANhyb_icon15997355_o.1.g00001.1, FANhyb_icon16011461_o.1.g00001.1, FANhyb_icon16016901_o.1.g00001.1, FANhyb_icon16031983_r.1.g00001.1, FANhyb_icon16035277_o.1.g00001.1, FANhyb_icon16036823_o.1.g00001.1, FANhyb_icon16042195_o.1.g00001.1, FANhyb_icon16050831_o.1.g00001.1, FANhyb_icon16052735_r.1.g00001.1, FANhyb_icon16053475_o.1.g00001.1, FANhyb_icon16054095_o.1.g00001.1, FANhyb_icon16065393_r.1.g00001.1, FANhyb_icon16074631_r.1.g00001.1, FANhyb_icon16075951_r.1.g00001.1,
FANhyb_icon16083657_o.1.g00001.1, FANhyb_icon16102969_o.1.g00001.1, FANhyb_icon16113583_o.1.g00001.1, FANhyb_icon16116831_o.1.g00001.1, FANhyb_icon16130859_s.1.g00001.1, FANhyb_icon16131651_s.1.g00001.1, FANhyb_icon16143193_s.1.g00001.1, FANhyb_icon16148311_o.1.g00001.1, FANhyb_icon16148751_s.1.g00001.1, FANhyb_icon16156655_o.1.g00001.1, FANhyb_icon16161287_o.1.g00001.1, FANhyb_icon16180395_r.1.g00001.1, FANhyb_icon16187177_r.1.g00001.1, FANhyb_icon16191981_o.1.g00001.1, FANhyb_icon16211265_r.1.g00001.1, FANhyb_icon16211265_r.1.g00002.1, FANhyb_icon16216285_o.1.g00001.1, FANhyb_icon16226507_o.1.g00001.1, FANhyb_icon16235925_s.1.g00001.1, FANhyb_icon16240513_s.1.g00001.1, FANhyb_icon16245577_s.1.g00002.1, FANhyb_icon16270457_s.1.g00001.1, FANhyb_icon16272611_s.1.g00001.1, FANhyb_icon16273665_o.1.g00001.1, FANhyb_icon16277591_s.1.g00001.1,
FANhyb_icon16283333_o.1.g00001.1, FANhyb_icon16283687_o.1.g00001.1, FANhyb_icon16287289_s.1.g00001.1, FANhyb_icon16292595_s.1.g00001.1, FANhyb_icon16318723_s.1.g00001.1, FANhyb_icon16322329_o.1.g00001.1, FANhyb_icon16326099_r.1.g00001.1, FANhyb_icon16330297_o.1.g00001.1, FANhyb_icon16331075_o.1.g00001.1, FANhyb_icon16332883_s.1.g00001.1, FANhyb_icon16336285_s.1.g00001.1, FANhyb_icon16342305_r.1.g00001.1, FANhyb_icon16346875_o.1.g00001.1, FANhyb_icon16375501_s.1.g00001.1, FANhyb_icon16376159_s.1.g00001.1, FANhyb_icon16377603_r.1.g00001.1, FANhyb_icon16379407_o.1.g00001.1, FANhyb_icon16380449_s.1.g00001.1, FANhyb_icon16382099_s.1.g00001.1, FANhyb_icon16387985_s.1.g00001.1, FANhyb_icon16389069_o.1.g00001.1, FANhyb_icon16398609_s.1.g00001.1, FANhyb_icon16403333_r.1.g00001.1, FANhyb_icon16427577_o.1.g00001.1, FANhyb_icon16432975_s.1.g00001.1,
FANhyb_icon16433637_s.1.g00001.1, FANhyb_icon16447467_r.1.g00001.1, FANhyb_icon16463621_s.1.g00001.1, FANhyb_icon16464709_s.1.g00001.1, FANhyb_icon16473543_o.1.g00001.1, FANhyb_icon16477199_o.1.g00001.1, FANhyb_icon16481071_o.1.g00001.1, FANhyb_icon16489079_r.1.g00001.1, FANhyb_icon16490885_o.1.g00001.1, FANhyb_icon16496915_s.1.g00001.1, FANhyb_icon16501995_s.1.g00001.1, FANhyb_icon16511225_r.1.g00001.1, FANhyb_icon16515157_o.1.g00001.1, FANhyb_icon16526471_r.1.g00001.1, FANhyb_icon16527301_s.1.g00001.1, FANhyb_icon16533355_o.1.g00001.1, FANhyb_icon16538339_o.1.g00001.1, FANhyb_icon16546843_s.1.g00001.1, FANhyb_icon16548725_s.1.g00001.1, FANhyb_icon16557893_s.1.g00001.1, FANhyb_icon16558409_o.1.g00001.1, FANhyb_icon16575469_r.1.g00001.1, FANhyb_icon16578165_s.1.g00001.1, FANhyb_icon16591999_s.1.g00001.1, FANhyb_icon16592839_s.1.g00001.1,
FANhyb_icon16594369_o.1.g00001.1, FANhyb_icon16612525_r.1.g00001.1, FANhyb_icon16617459_r.1.g00001.1, FANhyb_icon16628717_r.1.g00001.1, FANhyb_icon16641359_o.1.g00001.1, FANhyb_icon16651611_r.1.g00001.1, FANhyb_icon16663269_r.1.g00001.1, FANhyb_icon16664071_o.1.g00001.1, FANhyb_icon16675425_o.1.g00001.1, FANhyb_icon16687983_s.1.g00001.1, FANhyb_icon16703539_s.1.g00001.1, FANhyb_icon16731865_o.1.g00001.1, FANhyb_icon16732553_o.1.g00001.1, FANhyb_icon16740067_r.1.g00001.1, FANhyb_icon16741185_s.1.g00001.1, FANhyb_icon16773703_o.1.g00001.1, FANhyb_icon16775075_o.1.g00001.1, FANhyb_icon16787235_r.1.g00001.1, FANhyb_icon16799731_o.1.g00001.1, FANhyb_icon16805369_s.1.g00001.1, FANhyb_icon16836046_o.1.g00001.1, FANhyb_icon16857768_o.1.g00001.1, FANhyb_icon16875150_r.1.g00001.1, FANhyb_icon16885410_r.1.g00001.1, FANhyb_icon16886156_s.1.g00001.1,
FANhyb_icon16886158_s.1.g00001.1, FANhyb_icon16888940_s.1.g00001.1, FANhyb_icon16888942_s.1.g00001.1, FANhyb_icon16889340_r.1.g00001.1, FANhyb_icon16892118_s.1.g00001.1, FANhyb_icon16899064_s.1.g00001.1, FANhyb_icon16900636_r.1.g00001.1, FANhyb_icon16905064_r.1.g00001.1, FANhyb_icon16910850_o.1.g00001.1, FANhyb_icon16914602_o.1.g00001.1, FANhyb_icon16916042_o.1.g00001.1, FANhyb_icon16916926_r.1.g00001.1, FANhyb_icon16917274_o.1.g00001.1, FANhyb_icon16918366_o.1.g00001.1, FANhyb_icon16922266_s.1.g00001.1, FANhyb_icon16926356_o.1.g00001.1, FANhyb_icon16934796_s.1.g00001.1, FANhyb_icon16938972_o.1.g00001.1, FANhyb_icon16951532_s.1.g00001.1, FANhyb_icon16951966_r.1.g00001.1, FANhyb_icon16954300_s.1.g00001.1, FANhyb_icon16959794_o.1.g00001.1, FANhyb_icon16969452_r.1.g00001.1, FANhyb_icon16970510_o.1.g00001.1, FANhyb_icon16994434_s.1.g00001.1,
FANhyb_icon17000936_o.1.g00001.1, FANhyb_icon17001342_o.1.g00001.1, FANhyb_icon17032334_s.1.g00001.1, FANhyb_icon17045610_s.1.g00001.1, FANhyb_icon17045612_s.1.g00001.1, FANhyb_icon17049556_s.1.g00001.1, FANhyb_icon17052106_r.1.g00001.1, FANhyb_icon17054632_s.1.g00001.1, FANhyb_icon17055502_s.1.g00001.1, FANhyb_icon17060110_r.1.g00001.1, FANhyb_icon17061908_s.1.g00001.1, FANhyb_icon17086314_s.1.g00001.1, FANhyb_icon17087432_s.1.g00001.1, FANhyb_icon17087434_s.1.g00001.1, FANhyb_icon17102816_o.1.g00001.1, FANhyb_icon17104142_r.1.g00001.1, FANhyb_icon17122823_r.1.g00001.1, FANhyb_icon17128425_s.1.g00001.1, FANhyb_icon17130821_s.1.g00001.1, FANhyb_icon17131267_o.1.g00001.1, FANhyb_icon17138377_o.1.g00001.1, FANhyb_icon17150505_r.1.g00001.1, FANhyb_icon17158237_s.1.g00001.1, FANhyb_icon17168677_s.1.g00001.1, FANhyb_icon17177264_r.1.g00001.1,
FANhyb_icon17186362_s.1.g00001.1, FANhyb_icon17202062_o.1.g00001.1, FANhyb_icon17215944_o.1.g00001.1, FANhyb_icon17217522_o.1.g00001.1, FANhyb_icon17217898_o.1.g00001.1, FANhyb_icon17225906_s.1.g00001.1, FANhyb_icon17232512_o.1.g00001.1, FANhyb_icon17248680_r.1.g00001.1, FANhyb_icon17257014_r.1.g00001.1, FANhyb_icon17259548_o.1.g00001.1, FANhyb_icon17268882_s.1.g00001.1, FANhyb_icon17268884_s.1.g00001.1, FANhyb_icon17270062_o.1.g00001.1, FANhyb_icon17278956_s.1.g00001.1, FANhyb_icon17280084_s.1.g00001.1, FANhyb_icon17291900_s.1.g00001.1, FANhyb_icon17296940_s.1.g00001.1, FANhyb_icon17304710_r.1.g00001.1, FANhyb_icon17323170_s.1.g00001.1, FANhyb_icon17334684_o.1.g00001.1, FANhyb_icon17338458_r.1.g00001.1, FANhyb_icon17354870_s.1.g00001.1, FANhyb_icon17360344_o.1.g00001.1, FANhyb_icon17381390_o.1.g00001.1, FANhyb_icon17389848_s.1.g00001.1,
FANhyb_icon17390402_r.1.g00001.1, FANhyb_icon17396216_o.1.g00001.1, FANhyb_icon17402580_o.1.g00001.1, FANhyb_icon17408080_s.1.g00001.1, FANhyb_icon17409648_r.1.g00001.1, FANhyb_icon17412432_s.1.g00001.1, FANhyb_icon17413294_r.1.g00001.1, FANhyb_icon17422450_s.1.g00001.1, FANhyb_icon17422698_s.1.g00001.1, FANhyb_icon17450492_o.1.g00001.1, FANhyb_icon17452622_r.1.g00001.1, FANhyb_icon17467040_o.1.g00001.1, FANhyb_icon17467678_o.1.g00001.1, FANhyb_icon17479798_s.1.g00001.1, FANhyb_icon17479892_o.1.g00001.1, FANhyb_icon17484986_s.1.g00001.1, FANhyb_icon17494758_o.1.g00001.1, FANhyb_icon17497632_r.1.g00001.1, FANhyb_icon17501642_o.1.g00001.1, FANhyb_icon17503760_o.1.g00001.1, FANhyb_icon17528779_o.1.g00001.1, FANhyb_icon17529767_o.1.g00001.1, FANhyb_icon17545313_o.1.g00001.1, FANhyb_icon17555799_o.1.g00001.1, FANhyb_icon17591909_s.1.g00001.1,
FANhyb_icon17607889_o.1.g00001.1, FANhyb_icon17607889_o.1.g00002.1, FANhyb_icon17617807_o.1.g00001.1, FANhyb_icon17623617_s.1.g00001.1, FANhyb_icon17632663_o.1.g00001.1, FANhyb_icon17648175_o.1.g00001.1, FANhyb_icon17669529_s.1.g00001.1, FANhyb_icon17670117_s.1.g00002.1, FANhyb_icon17676477_s.1.g00001.1, FANhyb_icon17676479_s.1.g00001.1, FANhyb_icon17694399_o.1.g00001.1, FANhyb_icon17696059_o.1.g00001.1, FANhyb_icon17696059_o.1.g00002.1, FANhyb_icon17697755_o.1.g00001.1, FANhyb_icon17715767_o.1.g00001.1, FANhyb_icon17720111_o.1.g00001.1, FANhyb_icon17723009_o.1.g00001.1, FANhyb_icon17729451_o.1.g00001.1, FANhyb_icon17733817_s.1.g00001.1, FANhyb_icon17763789_o.1.g00001.1, FANhyb_icon17763789_o.1.g00002.1, FANhyb_icon17766475_o.1.g00001.1, FANhyb_icon17787791_o.1.g00001.1, FANhyb_icon17788059_o.1.g00001.1, FANhyb_icon17792135_s.1.g00001.1,
FANhyb_icon17824519_o.1.g00001.1, FANhyb_icon17829691_s.1.g00001.1, FANhyb_icon17854355_s.1.g00001.1, FANhyb_icon17861805_s.1.g00001.1, FANhyb_icon17864239_o.1.g00001.1, FANhyb_icon17867807_o.1.g00001.1, FANhyb_icon17888049_s.1.g00001.1, FANhyb_icon17888385_o.1.g00001.1, FANhyb_icon17896007_s.1.g00001.1, FANhyb_icon17896775_s.1.g00001.1, FANhyb_icon17899459_s.1.g00001.1, FANhyb_icon17900603_s.1.g00001.1, FANhyb_icon17901731_s.1.g00001.1, FANhyb_icon17902563_s.1.g00001.1, FANhyb_icon17910349_o.1.g00001.1, FANhyb_icon17911773_s.1.g00001.1, FANhyb_icon17912999_s.1.g00001.1, FANhyb_icon17927711_s.1.g00001.1, FANhyb_icon17931105_s.1.g00001.1, FANhyb_icon17933459_r.1.g00001.1, FANhyb_icon17933459_r.1.g00002.1, FANhyb_icon17941757_o.1.g00001.1, FANhyb_icon17957561_s.1.g00001.1, FANhyb_icon17960841_s.1.g00001.1, FANhyb_icon17974793_o.1.g00001.1,
FANhyb_icon17979081_r.1.g00001.1, FANhyb_icon17980449_o.1.g00001.1, FANhyb_icon17981241_s.1.g00001.1, FANhyb_icon17986559_s.1.g00001.1, FANhyb_icon17989405_o.1.g00001.1, FANhyb_icon18000275_s.1.g00001.1, FANhyb_icon18016345_s.1.g00001.1, FANhyb_icon18019929_s.1.g00001.1, FANhyb_icon18020269_o.1.g00001.1, FANhyb_icon18023333_s.1.g00001.1, FANhyb_icon18028699_s.1.g00001.1, FANhyb_icon18031949_s.1.g00001.1, FANhyb_icon18033779_o.1.g00001.1, FANhyb_icon18046601_s.1.g00001.1, FANhyb_icon18050151_s.1.g00001.1, FANhyb_icon18051021_s.1.g00001.1, FANhyb_icon18056649_o.1.g00001.1, FANhyb_icon18059783_o.1.g00001.1, FANhyb_icon18060399_s.1.g00001.1, FANhyb_icon18064933_o.1.g00001.1, FANhyb_icon18066519_o.1.g00001.1, FANhyb_icon18076175_s.1.g00001.1, FANhyb_icon18076351_o.1.g00001.1, FANhyb_icon18076615_o.1.g00001.1, FANhyb_icon18083585_s.1.g00001.1,
FANhyb_icon18089107_o.1.g00001.1, FANhyb_icon18096007_o.1.g00001.1, FANhyb_icon18109383_o.1.g00001.1, FANhyb_icon18113231_s.1.g00001.1, FANhyb_icon18121557_s.1.g00001.1, FANhyb_icon18122129_r.1.g00001.1, FANhyb_icon18122189_s.1.g00001.1, FANhyb_icon18123617_s.1.g00001.1, FANhyb_icon18129947_s.1.g00001.1, FANhyb_icon18132233_o.1.g00001.1, FANhyb_icon18132421_s.1.g00001.1, FANhyb_icon18137075_o.1.g00001.1, FANhyb_icon18143367_s.1.g00001.1, FANhyb_icon18143619_s.1.g00001.1, FANhyb_icon18148175_s.1.g00001.1, FANhyb_icon18156979_o.1.g00001.1, FANhyb_icon18160697_o.1.g00001.1, FANhyb_icon18179649_s.1.g00001.1, FANhyb_icon18180187_r.1.g00001.1, FANhyb_icon18180965_s.1.g00001.1, FANhyb_icon18181473_s.1.g00001.1, FANhyb_icon18185763_s.1.g00001.1, FANhyb_icon18200931_s.1.g00001.1, FANhyb_icon18205009_s.1.g00001.1, FANhyb_icon18208555_o.1.g00001.1,
FANhyb_icon18208875_s.1.g00001.1, FANhyb_icon18209677_o.1.g00001.1, FANhyb_icon18220211_s.1.g00001.1, FANhyb_icon18226417_o.1.g00001.1, FANhyb_icon18227005_s.1.g00001.1, FANhyb_icon18236073_s.1.g00001.1, FANhyb_icon18238297_s.1.g00001.1, FANhyb_icon18247103_s.1.g00001.1, FANhyb_icon18247285_r.1.g00001.1, FANhyb_icon18257557_s.1.g00001.1, FANhyb_icon18259063_s.1.g00001.1, FANhyb_icon18262821_s.1.g00001.1, FANhyb_icon18266029_s.1.g00001.1, FANhyb_icon18267765_r.1.g00001.1, FANhyb_icon18269049_o.1.g00001.1, FANhyb_icon18269095_s.1.g00001.1, FANhyb_icon18274501_o.1.g00001.1, FANhyb_icon18285853_s.1.g00001.1, FANhyb_icon18286403_s.1.g00001.1, FANhyb_icon18290295_o.1.g00001.1, FANhyb_icon18295673_s.1.g00001.1, FANhyb_icon18297255_r.1.g00001.1, FANhyb_icon18308105_o.1.g00001.1, FANhyb_icon18311241_s.1.g00001.1, FANhyb_icon18313049_s.1.g00001.1,
FANhyb_icon18317539_s.1.g00001.1, FANhyb_icon18317541_s.1.g00001.1, FANhyb_icon18320607_o.1.g00001.1, FANhyb_icon18330535_s.1.g00001.1, FANhyb_icon18338791_s.1.g00001.1, FANhyb_icon18338931_o.1.g00001.1, FANhyb_icon18351043_s.1.g00001.1, FANhyb_icon18353299_o.1.g00001.1, FANhyb_icon18354513_s.1.g00001.1, FANhyb_icon18358741_s.1.g00001.1, FANhyb_icon18370561_s.1.g00001.1, FANhyb_icon18375851_s.1.g00001.1, FANhyb_icon18377693_s.1.g00001.1, FANhyb_icon18382817_o.1.g00001.1, FANhyb_icon18385291_s.1.g00001.1, FANhyb_icon18386325_s.1.g00001.1, FANhyb_icon18390229_o.1.g00001.1, FANhyb_icon18394439_o.1.g00001.1, FANhyb_icon18400565_o.1.g00001.1, FANhyb_icon18405643_s.1.g00001.1, FANhyb_icon18405851_s.1.g00001.1, FANhyb_icon18410205_s.1.g00001.1, FANhyb_icon18421361_s.1.g00001.1, FANhyb_icon18422123_o.1.g00001.1, FANhyb_icon18427509_o.1.g00001.1,
FANhyb_icon18441965_s.1.g00001.1, FANhyb_icon18443871_s.1.g00001.1, FANhyb_icon18443959_s.1.g00001.1, FANhyb_icon18466859_o.1.g00001.1, FANhyb_icon18472373_s.1.g00001.1, FANhyb_icon18474429_s.1.g00001.1, FANhyb_icon18480129_o.1.g00001.1, FANhyb_icon18483361_o.1.g00001.1, FANhyb_icon18493853_o.1.g00001.1, FANhyb_icon18494747_o.1.g00001.1, FANhyb_icon18495473_s.1.g00001.1, FANhyb_icon18501863_s.1.g00002.1, FANhyb_icon18502345_o.1.g00001.1, FANhyb_icon18506415_s.1.g00001.1, FANhyb_icon18508075_o.1.g00001.1, FANhyb_icon18515521_o.1.g00001.1, FANhyb_icon18515587_s.1.g00001.1, FANhyb_icon18518597_o.1.g00001.1, FANhyb_icon18524093_o.1.g00001.1, FANhyb_icon18525025_s.1.g00001.1, FANhyb_icon18525027_s.1.g00001.1, FANhyb_icon18525227_o.1.g00001.1, FANhyb_icon18526013_o.1.g00001.1, FANhyb_icon18527085_o.1.g00001.1, FANhyb_icon18530837_s.1.g00001.1
